Organism: Arabidopsis thaliana
Source: MapMan bin assignment (Mercator4 X4, Ensembl Plants 39)

Genes assigned to this bin (1):
- LTO1 (NAD(P)H dehydrogenase (quinone)s)

MapMan bin: Photosynthesis > photophosphorylation > photosystem II > assembly and maintenance > LTO1 protein
Identifier: 1.1.1.3.24
Parent bin: Photosynthesis > photophosphorylation > photosystem II > assembly and maintenance
